Organism: Mus musculus (translated from human by orthology)

Regulation collected from pathway and interaction resources:
Ar (Androgen receptor) regulates transcription of [this gene product] [DoRothEA-reviews, DoRothEA confidence A; PMID 17721441]

Target: Zcchc9
Identifier: Q8R1J3
Protein name: Zinc finger CCHC domain-containing protein 9